Pathway: Streptomycin biosynthesis - Clostridium carboxidivorans
KEGG pathway cck00521
Organism: Clostridium carboxidivorans (Prokaryotes > Bacteria > Clostridia > Clostridium)
Projected from a reference pathway through KEGG orthologs, so not all of it need apply to this organism.
Class: Metabolism > Biosynthesis of other secondary metabolites

dTDP-L-Rha biosynthesis, Glc-1P => dTDP-L-Rha (module M00793, complete in this genome):
1. D-Glucose 1-phosphate => dTDP-glucose. dTTP + D-Glucose 1-phosphate <=> Diphosphate + dTDP-glucose (R02328, EC 2.7.7.24). Catalysed by glucose-1-phosphate thymidylyltransferase: Ccar_14175.
2. dTDP-glucose => dTDP-4-oxo-6-deoxy-D-glucose. dTDP-glucose <=> dTDP-4-oxo-6-deoxy-D-glucose + H2O (R06513, EC 4.2.1.46). Catalysed by dTDP-glucose 4,6-dehydratase: Ccar_14180.
3. dTDP-4-oxo-6-deoxy-D-glucose <=> dTDP-4-dehydro-beta-L-rhamnose (R06514, EC 5.1.3.13). Catalysed by dTDP-4-dehydrorhamnose 3,5-epimerase: Ccar_14165.
4. dTDP-4-dehydro-beta-L-rhamnose => dTDP-L-rhamnose. dTDP-L-rhamnose + NADP+ <=> dTDP-4-dehydro-beta-L-rhamnose + NADPH + H+ (R02777, EC 1.1.1.133). Catalysed by dTDP-4-dehydrorhamnose reductase: Ccar_14170, Ccar_25080.

Further reactions:
  D-Glucose 1-phosphate <=> D-Glucose 6-phosphate (R08639, EC 5.4.2.2). Catalysed by phosphoglucomutase: Ccar_17295.
  D-Glucose => D-Glucose 6-phosphate. ATP + D-Glucose <=> ADP + D-Glucose 6-phosphate (R00299, EC 2.7.1.2). Catalysed by glucokinase: Ccar_24775.

Modules complete in this genome:
  dTDP-L-Rha biosynthesis, Glc-1P => dTDP-L-Rha (M00793)
